One subsystem of Gut microbiome atlas model msp_0791, a genome-scale metabolic model of unclassified Oscillibacter (metagenomic species pangenome msp_0791): 15 reactions.
The model file names no subsystems; reactions are grouped by the subsystem or pathway that their identifiers have in BiGG, VMH, KEGG or MetaCyc, so a group may be only a fragment of its pathway.

1. ATP:oxaloacetate carboxy-lyase (transphosphorylating), EC 4.1.1.49
   ATP + Oxaloacetate + H+ → ADP + CO2 + Phosphoenolpyruvate  (cytosol)

2. ATP:pyruvate O2-phosphotransferase, EC 2.7.1.40
   ADP + Phosphoenolpyruvate → ATP + Pyruvate  (cytosol)

3. (S)-Lactate:NAD+ oxidoreductase, EC 1.1.1.27
   NADH + Pyruvate + H+ → NAD + L-Lactate  (cytosol)

4. pyruvate:ferredoxin 2-oxidoreductase (CoA-acetylating), EC 1.2.7.1
   CoA + Pyruvate + 2 Oxidizedferredoxin → CO2 + Acetyl-CoA + 2 H+ + 2 Reducedferredoxin  (cytosol)

5. 2-Phospho-D-glycerate hydro-lyase, EC 4.2.1.11
   2-Phospho-D-glycerate ⇌ H2O + Phosphoenolpyruvate  (cytosol)

6. Ethanol:NAD+ oxidoreductase, EC 1.1.1.1, 1.1.1.71
   NAD + Ethanol ⇌ NADH + H+ + Acetaldehyde  (cytosol)

7. Acetaldehyde:NAD+ oxidoreductase, EC 1.2.1.3, 1.2.1.5
   H2O + NAD + Acetaldehyde → NADH + Acetate + 2 H+  (cytosol)

8. alpha-D-Glucose 1-phosphate 1,6-phosphomutase, EC 5.4.2.2, 5.4.2.5
   Glucose-1-phosphate ⇌ D-glucose-6-phosphate  (cytosol)

9. alpha-D-Glucose 6-phosphate ketol-isomerase, EC 5.1.3.15, 5.3.1.9
   D-glucose-6-phosphate ⇌ beta-D-Glucose 6-phosphate  (cytosol)

10. beta-D-Glucose 6-phosphate ketol-isomerase, EC 5.3.1.9
   beta-D-Glucose 6-phosphate ⇌ D-fructose-6-phosphate  (cytosol)

11. D-Glyceraldehyde-3-phosphate ketol-isomerase, EC 5.3.1.1
   Glyceraldehyde3-phosphate ⇌ Glycerone-phosphate  (cytosol)

12. D-Glyceraldehyde-3-phosphate:NAD+ oxidoreductase(phosphorylating), EC 1.2.1.12, 1.2.1.13, 1.2.1.59
   NAD + Phosphate + Glyceraldehyde3-phosphate ⇌ NADH + 1,3-Bisphospho-D-glycerate  (cytosol)

13. ATP:3-phospho-D-glycerate 1-phosphotransferase, EC 2.7.2.3
   ADP + 1,3-Bisphospho-D-glycerate → ATP + H+ + 3-Phosphoglycerate  (cytosol)

14. 2-Phospho-D-glycerate 2,3-phosphomutase, EC 5.4.2.1, 5.4.2.4
   2-Phospho-D-glycerate ⇌ 3-Phosphoglycerate  (cytosol)

15. alpha-D-Glucose 1-epimerase, EC 5.1.3.3
   D-Glucose ⇌ beta-D-Glucose  (cytosol)

Subsystem: Glycolysis / Gluconeogenesis